MapMan bin: Protein biosynthesis > translation elongation > eEF2 mRNA-translocation factor activity > regulatory eEF2 diphthamide-modification
Species: Acer truncatum
Database: MapMan bin assignment (PLAZA 5.0)
Identifier: 17.5.2.2
Parent bin: Protein biosynthesis > translation elongation > eEF2 mRNA-translocation factor activity
Child terms with annotated genes: Protein biosynthesis > translation elongation > eEF2 mRNA-translocation factor activity > regulatory eEF2 diphthamide-modification > diphthamide biosynthesis protein (DPH1) (2); Protein biosynthesis > translation elongation > eEF2 mRNA-translocation factor activity > regulatory eEF2 diphthamide-modification > diphthamide biosynthesis protein (DPH2) (1); Protein biosynthesis > translation elongation > eEF2 mRNA-translocation factor activity > regulatory eEF2 diphthamide-modification > diphthamide biosynthesis chaperone (DPH3) (2); Protein biosynthesis > translation elongation > eEF2 mRNA-translocation factor activity > regulatory eEF2 diphthamide-modification > diphthamide biosynthesis co-chaperone (DPH4) (1); Protein biosynthesis > translation elongation > eEF2 mRNA-translocation factor activity > regulatory eEF2 diphthamide-modification > diphthine methyl ester synthase (DPH5) (1); Protein biosynthesis > translation elongation > eEF2 mRNA-translocation factor activity > regulatory eEF2 diphthamide-modification > diphthamide synthetase (DPH6) (1); Protein biosynthesis > translation elongation > eEF2 mRNA-translocation factor activity > regulatory eEF2 diphthamide-modification > diphthine amidation accessory protein (DPH7) (2)

Protein biosynthesis > translation elongation > eEF2 mRNA-translocation factor activity > regulatory eEF2 diphthamide-modification > diphthamide biosynthesis protein (DPH1) (2):
Atru.chr6.948, Atru.chr6.949

Protein biosynthesis > translation elongation > eEF2 mRNA-translocation factor activity > regulatory eEF2 diphthamide-modification > diphthamide biosynthesis protein (DPH2) (1):
Atru.chr4.1387

Protein biosynthesis > translation elongation > eEF2 mRNA-translocation factor activity > regulatory eEF2 diphthamide-modification > diphthamide biosynthesis chaperone (DPH3) (2):
Atru.chr5.2833 Atru.chr8.1318

Protein biosynthesis > translation elongation > eEF2 mRNA-translocation factor activity > regulatory eEF2 diphthamide-modification > diphthamide biosynthesis co-chaperone (DPH4) (1):
Atru.chr13.649

Protein biosynthesis > translation elongation > eEF2 mRNA-translocation factor activity > regulatory eEF2 diphthamide-modification > diphthine methyl ester synthase (DPH5) (1):
Atru.chr13.312

Protein biosynthesis > translation elongation > eEF2 mRNA-translocation factor activity > regulatory eEF2 diphthamide-modification > diphthamide synthetase (DPH6) (1):
- Atru.chr2.993

Protein biosynthesis > translation elongation > eEF2 mRNA-translocation factor activity > regulatory eEF2 diphthamide-modification > diphthine amidation accessory protein (DPH7) (2):
Atru.chr9.2502 Atru.chr9.2510
